Transport, Outer Membrane Porin in Microbacterium pygmaeum DSM 23142
Subsystem of EMBL GEMs Microbacterium pygmaeum DSM 23142, a genome-scale metabolic model of Microbacterium pygmaeum DSM 23142. It holds 40 reactions and 2 genes.
The model file names no subsystems; reactions are grouped by the subsystem or pathway that their identifiers have in BiGG, VMH, KEGG or MetaCyc, so a group may be only a fragment of its pathway.

reaction | equation | compartment | EC | gene rule | PMID
3hoxpactex: 3 hydroxyphenylacetic acid transport via diffusion extracellular to periplasm | 3 Hydroxyphenylacetic acid [extracellular space] <=> 3 Hydroxyphenylacetic acid [periplasm] | several | - | WP_091487963.1 | -
3PEPTtex: LalaDgluMdap (tripeptide) transport via diffusion (extracellular to periplasm) | L-alanine-D-glutamate-meso-2,6-diaminoheptanedioate [extracellular space] <=> L-alanine-D-glutamate-meso-2,6-diaminoheptanedioate [periplasm] | several | - | - | -
AMPtex: AMP transport via diffusion (extracellular to periplasm) | AMP [extracellular space] <=> AMP [periplasm] | several | - | - | -
ANHGMtex: GlcNAc-anhMurNAc transport via diffusion (extracellular to periplasm) | N-Acetyl-D-glucosamine(anhydrous)N-Acetylmuramic acid [extracellular space] <=> N-Acetyl-D-glucosamine(anhydrous)N-Acetylmuramic acid [periplasm] | several | - | - | -
ARBtex: L-arabinose transport via diffusion (extracellular to periplasm) | L-Arabinose [extracellular space] <=> L-Arabinose [periplasm] | several | - | - | -
BUTtex: Butyrate transport via diffusion (extracellular to periplasm) | Butyrate (n-C4:0) [extracellular space] <=> Butyrate (n-C4:0) [periplasm] | several | - | - | -
CA2tex: Calcium (Ca+2) transport via diffusion (extracellular to periplasm) | Calcium [extracellular space] <=> Calcium [periplasm] | several | 3.6.3.8 | - | -
CGLYtex: L-Cysteinylglycine transport via diffusion (extracellular to periplasm) | Cys-Gly [extracellular space] <=> Cys-Gly [periplasm] | several | - | - | -
CMPtex: CMP transport via diffusion (extracellular to periplasm) | CMP [extracellular space] <=> CMP [periplasm] | several | - | - | -
COBALT2tex: Cobalt (Co+2) transport via diffusion (extracellular to periplasm) | Co2+ [extracellular space] <=> Co2+ [periplasm] | several | - | - | -
CU2tex: Copper (Cu+2) transport via diffusion (extracellular to periplasm) | Cu2+ [extracellular space] <=> Cu2+ [periplasm] | several | - | - | -
CYStex: L-cysteine transport via diffusion (extracellular to periplasm) | L-Cysteine [extracellular space] <=> L-Cysteine [periplasm] | several | - | - | -
DAMPtex: DAMP transport via diffusion (extracellular to periplasm) | DAMP [extracellular space] <=> DAMP [periplasm] | several | - | - | -
DARBtex: D-arabinose transport via diffusion (extracellular to periplasm) | D Arabinose [extracellular space] <=> D Arabinose [periplasm] | several | - | WP_091487963.1 | -
DCAtex: Decanoate transport via diffusion (extracellular to periplasm) | Decanoate (n-C10:0) [extracellular space] <=> Decanoate (n-C10:0) [periplasm] | several | - | - | -
DCMPtex: DCMP transport via diffusion (extracellular to periplasm) | DCMP [extracellular space] <=> DCMP [periplasm] | several | - | - | -
DGMPtex: DGMP transport via diffusion (extracellular to periplasm) | DGMP [extracellular space] <=> DGMP [periplasm] | several | - | - | -
DGSNtex: Deoxyguanosine transport via diffusion (extracellular to periplasm) | Deoxyguanosine [extracellular space] <=> Deoxyguanosine [periplasm] | several | - | - | -
DTMPtex: DTMP transport via diffusion (extracellular to periplasm) | DTMP [extracellular space] <=> DTMP [periplasm] | several | - | - | -
GLYALDtex: Glyceraldehyde transport via diffusion (extracellular to periplasm) | D-Glyceraldehyde [extracellular space] <=> D-Glyceraldehyde [periplasm] | several | - | - | -
GMPtex: GMP transport via diffusion (extracellular to periplasm) | GMP [extracellular space] <=> GMP [periplasm] | several | - | - | -
GSNtex: Guanosine transport via diffusion (extracellular to periplasm) | Guanosine [extracellular space] <=> Guanosine [periplasm] | several | - | - | -
H2Otex: H2O transport via diffusion (extracellular to periplasm) | H2O [extracellular space] <=> H2O [periplasm] | several | - | none (spontaneous) | -
IMPtex: IMP transport via diffusion (extracellular to periplasm) | IMP [extracellular space] <=> IMP [periplasm] | several | - | - | -
Ktex: Potassium transport via diffusion (extracellular to periplasm) | Potassium [extracellular space] <=> Potassium [periplasm] | several | - | - | -
LYStex: L-lysine transport via diffusion (extracellular to periplasm) | L-Lysine [extracellular space] <=> L-Lysine [periplasm] | several | - | - | -
MG2tex: Magnesium (Mg+2) transport via diffusion (extracellular to periplasm) | Magnesium [extracellular space] <=> Magnesium [periplasm] | several | - | - | -
NH4tex: Ammonia transport via diffusion (extracellular to periplasm) | Ammonium [extracellular space] <=> Ammonium [periplasm] | several | - | none (spontaneous) | -
OCTAtex: Octanoate transport via diffusion (extracellular to periplasm) | Octanoate (n-C8:0) [extracellular space] <=> Octanoate (n-C8:0) [periplasm] | several | - | - | -
PROGLYtex: L-Prolinylglycine transport via diffusion (extracellular to periplasm) | L-Prolinylglycine [extracellular space] <=> L-Prolinylglycine [periplasm] | several | - | - | -
RAFFtex: Raffinose transport transport via diffusion extracellular to periplasm | Raffinose [extracellular space] <=> Raffinose [periplasm] | several | - | WP_091487963.1 | -
RIBtex: Ribose transport via diffusion (extracellular to periplasm) | D-Ribose [extracellular space] <=> D-Ribose [periplasm] | several | - | - | -
SERtex: L-serine transport via diffusion (extracellular to periplasm) | L-Serine [extracellular space] <=> L-Serine [periplasm] | several | - | - | -
SKMtex: Shikimate transport via diffusion (extracellular to periplasm) | Shikimate [extracellular space] <=> Shikimate [periplasm] | several | - | - | -
SUCRtex: Sucrose transport transport via diffusion (extracellular to periplasm) | Sucrose [extracellular space] <=> Sucrose [periplasm] | several | - | - | -
UMPtex: UMP transport via diffusion (extracellular to periplasm) | UMP [extracellular space] <=> UMP [periplasm] | several | - | - | -
URAtex: Uracil transport via diffusion (extracellular to periplasm) | Uracil [extracellular space] <=> Uracil [periplasm] | several | - | - | -
UREAtex: Urea transport via diffusion (extracellular to periplasm) | Urea [extracellular space] <=> Urea [periplasm] | several | - | WP_091492705.1 | -
XMPtex: XMP transport via diffusion (extracellular to periplasm) | Xanthosine 5'-phosphate [extracellular space] <=> Xanthosine 5'-phosphate [periplasm] | several | - | - | -
XTSNtex: Xanthosine transport via diffusion (extracellular to periplasm) | Xanthosine [extracellular space] <=> Xanthosine [periplasm] | several | - | - | -